ADP-L-glycero-beta-D-manno-heptose biosynthesis in Ginsengibacter hankyongi

Class: Nucleotide-sugar biosynthesis. Proteins placed by automatic annotation (unreviewed entries).

Sub-pathway: ADP-L-glycero-beta-D-manno-heptose from D-glycero-beta-D-manno-heptose 7-phosphate
Step 4 of 4: ADP-glyceromanno-heptose 6-epimerase (EC 5.1.3.20). Genes: rfaD (FW778_10040, A0A5J5IG76)
  ADP-D-glycero-beta-D-manno-heptose = ADP-L-glycero-beta-D-manno-heptose [RHEA:17577]
